(R)-pantothenate biosynthesis in Lachancea dasiensis

Class: Cofactor biosynthesis. Proteins placed by automatic annotation (unreviewed entries).

Sub-pathway: (R)-pantoate from 3-methyl-2-oxobutanoate
Step 1 of 2: 3-methyl-2-oxobutanoate hydroxymethyltransferase (EC 2.1.2.11). Genes: LADA_0D03686G (A0A1G4J4R0)
  (6R)-5,10-methylene-5,6,7,8-tetrahydrofolate + 3-methyl-2-oxobutanoate + H2O = 2-dehydropantoate + (6S)-5,6,7,8-tetrahydrofolate [RHEA:11824]

Sub-pathway: (R)-pantothenate from (R)-pantoate and beta-alanine
Step 1 of 1: pantoate--beta-alanine ligase (AMP-forming) (EC 6.3.2.1). Genes: LADA_0D01200G (A0A1G4J416)
  (R)-pantoate + beta-alanine + ATP = (R)-pantothenate + AMP + diphosphate + H(+) [RHEA:10912]
